Eukaryotic Translation Initiation

Organism: Mus musculus
Source: Reactome R-MMU-72613; GO: translational initiation (GO:0006413)

Inferred computationally, by protein orthology, from the curated human pathway; names of forms and residue numbers follow that pathway's proteins.

PMID: 20444697

Part of: Translation
Child pathways:
- Cap-dependent Translation Initiation
- L13a-mediated translational silencing of Ceruloplasmin expression

Genes (sub-pathways included) (117): A0A140T8U4, A0A2I3BPG9, Eif1ax, Eif2b1, Eif2b2, Eif2b3, Eif2b4, Eif2b5, Eif2s1, Eif2s2, Eif2s3x, Eif3a, Eif3b, Eif3c, Eif3d, Eif3e, Eif3f, Eif3g, Eif3h, Eif3i, Eif3j1, Eif3j2, Eif3k, Eif3l, Eif3m, Eif4a1, Eif4a2, Eif4b, Eif4e, Eif4ebp1, Eif4g1, Eif4h, Eif5, Eif5b, Fau, Gm6133, Gm6525, Pabpc1, Rpl10, Rpl10a, Rpl10l, Rpl11, Rpl12, Rpl13, Rpl13a, Rpl14, Rpl15, Rpl18, Rpl18a, Rpl19, Rpl21, Rpl22, Rpl22l1, Rpl23, Rpl23a, Rpl24, Rpl26, Rpl27, Rpl27a, Rpl28, Rpl29, Rpl3, Rpl30, Rpl31, Rpl32, Rpl34, Rpl35, Rpl35a, Rpl36a, Rpl37, Rpl37a, Rpl38, Rpl39, Rpl39l, Rpl3l, Rpl4, Rpl5, Rpl6, Rpl7, Rpl8, Rpl9, Rplp0, Rplp1, Rplp2, Rps10, Rps11, Rps12, Rps13, Rps14, Rps15, Rps15a, Rps16, Rps17, Rps18, Rps19, Rps2, Rps20, Rps21, Rps23, Rps24, Rps25, Rps26, Rps27, Rps27l, Rps28, Rps29, Rps3, Rps3a1, Rps4x, Rps5, Rps6, Rps7, Rps8, Rps9, Rpsa, Uba52, Ubb